# RNA biosynthesis > RNA polymerase II-dependent transcription > transcription elongation > PAF1C transcription initiation and elongation complex

Organism: Digitaria exilis
Source: MapMan bin assignment (PLAZA 5.0)

RNA biosynthesis > RNA polymerase II-dependent transcription > transcription elongation > PAF1C transcription initiation and elongation complex > component ELF7/PAF1 (2):
- Dexi6B01G0004320
- Dexi6A01G0004650

RNA biosynthesis > RNA polymerase II-dependent transcription > transcription elongation > PAF1C transcription initiation and elongation complex > component VIP4/LEO1 (1):
- Dexi2B01G0000760

RNA biosynthesis > RNA polymerase II-dependent transcription > transcription elongation > PAF1C transcription initiation and elongation complex > component VIP6/CTR9 (2):
Dexi1B01G0012850, Dexi1A01G0013690

RNA biosynthesis > RNA polymerase II-dependent transcription > transcription elongation > PAF1C transcription initiation and elongation complex > component CDC73/PHP (2):
Dexi9A01G0014250, Dexi9B01G0014330

RNA biosynthesis > RNA polymerase II-dependent transcription > transcription elongation > PAF1C transcription initiation and elongation complex > component VIP3/SKI8 (2):
Dexi8A01G0017030 Dexi8B01G0015320

Identifier: 15.3.5.1
Parent bin: RNA biosynthesis > RNA polymerase II-dependent transcription > transcription elongation
Child terms with annotated genes: RNA biosynthesis > RNA polymerase II-dependent transcription > transcription elongation > PAF1C transcription initiation and elongation complex > component ELF7/PAF1 (2); RNA biosynthesis > RNA polymerase II-dependent transcription > transcription elongation > PAF1C transcription initiation and elongation complex > component VIP4/LEO1 (1); RNA biosynthesis > RNA polymerase II-dependent transcription > transcription elongation > PAF1C transcription initiation and elongation complex > component VIP6/CTR9 (2); RNA biosynthesis > RNA polymerase II-dependent transcription > transcription elongation > PAF1C transcription initiation and elongation complex > component CDC73/PHP (2); RNA biosynthesis > RNA polymerase II-dependent transcription > transcription elongation > PAF1C transcription initiation and elongation complex > component VIP3/SKI8 (2)
